Pathway: Teichoic acid biosynthesis - Cellulosimicrobium sp. TH-20
KEGG pathway cet00552
Organism: Cellulosimicrobium sp. TH-20 (Prokaryotes > Bacteria > Actinomycetota > Cellulosimicrobium)
Genes are placed on KEGG's reference pathway by orthology. The organism may not use every step.
Class: Metabolism > Glycan biosynthesis and metabolism

Reactions
di-trans,poly-cis-Undecaprenyl diphosphate => di-trans,poly-cis-Undecaprenyl phosphate. di-trans,poly-cis-Undecaprenyl diphosphate + H2O <=> di-trans,poly-cis-Undecaprenyl phosphate + Orthophosphate (R05627, EC 3.6.1.27). Catalysed by undecaprenyl-diphosphatase: B8281_12270.
UDP-N-acetyl-D-glucosamine + di-trans,poly-cis-Undecaprenyl phosphate => N-Acetyl-alpha-D-glucosaminyl-diphospho-ditrans,octacis-undecaprenol. UDP-N-acetyl-D-glucosamine + di-trans,poly-cis-Undecaprenyl phosphate <=> N-Acetyl-alpha-D-glucosaminyl-diphospho-ditrans,octacis-undecaprenol + UMP (R12859, EC 2.7.8.33). Catalysed by UDP-GlcNAc:undecaprenyl-phosphate/decaprenyl-phosphate GlcNAc-1-phosphate transferase: B8281_09235.

Other genes on the map
B8281_07665: hypothetical protein [K01005; EC 2.7.8.-]
